Jasmonic acid signaling

Organism: Vitis vinifera
Source: Plant Reactome R-VVN-6787011

Inferred computationally, by protein orthology, from the curated rice pathway; names of forms and residue numbers follow that pathway's proteins.

Part of: Hormone signaling, transport, and metabolism

Steps (the source gives no order; links and order are inferred where one step's product is used by another):

Step 1: JAZ/MYC binds NINJA
Equation: JAZ/MYC complex + NINJA => JAZ/MYC/NINJA complex
Location: nucleoplasm
Where:
  JAZ/MYC complex = complex of Ghost homologue of JAZ, MYC like
  MYC like = any of Homologues of MYC like (OS01G0235700), Vitvi02g00698
  Homologues of MYC like (OS01G0235700) = any of Vitvi15g00948, Vitvi07g00002
  NINJA = any of Homologues of NINJA (Os03g0419100), Vitvi11g00292
  Homologues of NINJA (Os03g0419100) = any of Vitvi01g00037, Vitvi14g01394
  JAZ/MYC/NINJA complex = complex of JAZ/MYC complex, NINJA
Followed by: step 2

Step 2: JAZ/MYC/NINJA binds TPL
Equation: JAZ/MYC/NINJA complex + TPL => JAZ/MYC/NINJA/TPL complex
Location: nucleoplasm
Where:
  TPL = any of Vitvi14g00137, Vitvi16g00168
  JAZ/MYC/NINJA/TPL complex = complex of JAZ/MYC/NINJA complex, TPL
Followed by: step 3

Step 3: JAZ/MYC/NINJA/TPL binds HDA19
Equation: JAZ/MYC/NINJA/TPL complex + HDA19 like => JAZ/MYC/NINJA/TPL - HDA19
Location: nucleoplasm
Where:
  HDA19 like = any of Homologues of HDA19 (OS02G0214900), Vitvi17g00894
  Homologues of HDA19 (OS02G0214900) = any of Vitvi03g00273, Vitvi14g00998
  JAZ/MYC/NINJA/TPL - HDA19 = complex of JAZ/MYC/NINJA/TPL complex, HDA19 like
Followed by: step 4

Step 4: MYC induced transcription of JA induced genes
Equation: MYC like => MYC induced transcription
Location: nucleoplasm
Negative regulators: JAZ/MYC/NINJA/TPL - HDA19

Step 5: Jasmonate conjugation
Equation: (-)-jasmonate + ATP + L-Ile => Jasmonyl-isoleucine + AMP + PPi
Location: cytosol
Enzyme or catalyst: Jasmonyl-isoleucine synthetase, ligase activity, forming carbon-nitrogen bonds (EC 6.3)
Where:
  L-Ile = L-isoleucine zwitterion
  Jasmonyl-isoleucine = (-)-Jasmonoyl-L-isoleucine
  Jasmonyl-isoleucine synthetase = any of Vitvi15g01014, Vitvi07g00203
Followed by: step 6

Step 6: COI1 binds JA-Ile conjugate
Equation: Vitvi13g00512 [cytosol] + Jasmonyl-isoleucine [cytosol] => COI1 bound to JA-Ile [cytoplasm]
Where:
  COI1 bound to JA-Ile = complex of jasmonoyl-isoleucine, Vitvi13g00512
  jasmonoyl-isoleucine = (-)-Jasmonoyl-L-isoleucine

Step 7: Transcription of OsOPR
Equation: Vitvi11g00090 => Transcription of OsOPR
Location: nucleoplasm
Activators (+): MYC like
Negative regulators: JAZ/MYC complex

Step 8: Transcription of PDF 2.1 like
Outputs: Vitvi01g01476
Location: nucleoplasm
Activators (+): Vitvi05g01723

Step 9: SLR1 (Os03g0707600) [cytosol] Transcription repression by SLR1 [nucleoplasm]
Equation: Vitvi01g00446 [cytosol] => Transcription repression by SLR1 [nucleoplasm]

Step 10: ORA59/ERF Like [nucleoplasm] upregulation of ERF [nucleoplasm]
Equation: Vitvi05g01723 => upregulation of ERF
Location: nucleoplasm

Participating genes (18): Vitvi01g00037, Vitvi01g00446, Vitvi01g01476, Vitvi02g00698, Vitvi03g00273, Vitvi05g01723, Vitvi07g00002, Vitvi07g00203, Vitvi11g00090, Vitvi11g00292, Vitvi13g00512, Vitvi14g00137, Vitvi14g00998, Vitvi14g01394, Vitvi15g00948, Vitvi15g01014, Vitvi16g00168, Vitvi17g00894